AGORA2 Yersinia kristensenii Y231: Glyoxylate and dicarboxylate metabolism
Organism: Yersinia kristensenii Y231
8 reactions and 12 genes.

- Formate + NAD+ → CO2 + NADH in the cytosol. Formate Dehydrogenase (EC 1.2.1.2), encoded by Yersinia_kristensenii_Y231__.RAST.CDS.504 or (Yersinia_kristensenii_Y231__.RAST.CDS.2532 or Yersinia_kristensenii_Y231__.RAST.CDS.2531) or Yersinia_kristensenii_Y231__.RAST.CDS.2529 or Yersinia_kristensenii_Y231__.RAST.CDS.2530 or Yersinia_kristensenii_Y231__.RAST.CDS.2533.
- CoA + H+ + L-malate ⇌ Acetyl-CoA + glyoxylate + H2O in the cytosol. Glyoxylate synthase, reversible (EC 2.3.3.9), encoded by Yersinia_kristensenii_Y231__.RAST.CDS.2965.
- glyoxylate + H+ + NADH → glycolate + NAD+ in the cytosol. Glycolate dehydrogenase (NAD) (EC 1.1.1.26), encoded by (Yersinia_kristensenii_Y231__.RAST.CDS.684 or Yersinia_kristensenii_Y231__.RAST.CDS.2556) and (Yersinia_kristensenii_Y231__.RAST.CDS.684 or Yersinia_kristensenii_Y231__.RAST.CDS.2556).
- glyoxylate + H+ + NADPH → glycolate + NADP+ in the cytosol. Glycolate Dehydrogenase (NADP) (EC 1.1.1.79), encoded by (Yersinia_kristensenii_Y231__.RAST.CDS.2556 or Yersinia_kristensenii_Y231__.RAST.CDS.684) and (Yersinia_kristensenii_Y231__.RAST.CDS.2556 or Yersinia_kristensenii_Y231__.RAST.CDS.684).
- 3-hydroxypyruvate ⇌ 2-Hydroxy-3-oxopropanoate in the cytosol. hydroxypyruvate isomerase (EC 5.3.1.22), encoded by Yersinia_kristensenii_Y231__.RAST.CDS.755.
- 2-Hydroxy-3-oxopropanoate + H+ + NADH → D-glycerate + NAD+ in the cytosol. tartronate semialdehyde reductase irreversible, encoded by Yersinia_kristensenii_Y231__.RAST.CDS.2148.
- 2-Hydroxy-3-oxopropanoate + H+ + NADPH ⇌ D-glycerate + NADP+ in the cytosol. tartronate semialdehyde reductase, NADP (EC 1.1.1.60), encoded by Yersinia_kristensenii_Y231__.RAST.CDS.2148.
- 2-phosphonatoglycolate(3-) + H2O → glycolate + phosphate in the cytosol. Phosphoglycolate Phosphatase (EC 3.1.3.18), encoded by Yersinia_kristensenii_Y231__.RAST.CDS.2371.

Genes: Yersinia_kristensenii_Y231__.RAST.CDS.504, Yersinia_kristensenii_Y231__.RAST.CDS.2532, Yersinia_kristensenii_Y231__.RAST.CDS.2531, Yersinia_kristensenii_Y231__.RAST.CDS.2529, Yersinia_kristensenii_Y231__.RAST.CDS.2530, Yersinia_kristensenii_Y231__.RAST.CDS.2533, Yersinia_kristensenii_Y231__.RAST.CDS.2965, Yersinia_kristensenii_Y231__.RAST.CDS.684, Yersinia_kristensenii_Y231__.RAST.CDS.2556, Yersinia_kristensenii_Y231__.RAST.CDS.755, Yersinia_kristensenii_Y231__.RAST.CDS.2371, Yersinia_kristensenii_Y231__.RAST.CDS.2148